Traes_2AL_FC6DD1383 targets (part 10 of 14)
Triticum aestivum, PlantRegMap

Genes with the motif in their promoter, continued:
Traes_4DS_36B1E14CB, Traes_4DS_374EC7E93, Traes_4DS_3A79DB5D1, Traes_4DS_3A9B44A33, Traes_4DS_3ABD6962A, Traes_4DS_3AFE303D0, Traes_4DS_3BE557D5C, Traes_4DS_3BE691088, Traes_4DS_3CD86327C, Traes_4DS_3D22096F1, Traes_4DS_3D34E7E83, Traes_4DS_3F0E500E4, Traes_4DS_3F937000A, Traes_4DS_409CDCAEB, Traes_4DS_429FC4B42, Traes_4DS_429FC4B421, Traes_4DS_4466EB786, Traes_4DS_4536CBC16, Traes_4DS_4616C686D, Traes_4DS_477608CF9, Traes_4DS_48C2D09A7, Traes_4DS_48CA15C9A, Traes_4DS_4A459C4D3, Traes_4DS_4C7DECC91, Traes_4DS_4D166CAB5,
Traes_4DS_4DD992DAD, Traes_4DS_507A33DA9, Traes_4DS_510828BD3, Traes_4DS_51F51A043, Traes_4DS_52558EEFD, Traes_4DS_53E6D81E1, Traes_4DS_551E73CE3, Traes_4DS_557846977, Traes_4DS_55CAD9A9B, Traes_4DS_5682875B0, Traes_4DS_56FB79077, Traes_4DS_576AD603B, Traes_4DS_57F2E371B, Traes_4DS_581BE0CB7, Traes_4DS_5A6407931, Traes_4DS_5A7ABE019, Traes_4DS_5AE39F27B, Traes_4DS_5B29EE3DD, Traes_4DS_5B754E819, Traes_4DS_5BA9850BC, Traes_4DS_5C16038BF, Traes_4DS_5C387430C, Traes_4DS_5D1703973, Traes_4DS_5DF048775, Traes_4DS_5E21C292E,
Traes_4DS_5E7BE8148, Traes_4DS_5F4DF3B75, Traes_4DS_6039E7652, Traes_4DS_61516C831, Traes_4DS_62F0B8C32, Traes_4DS_675275150, Traes_4DS_687F71DC5, Traes_4DS_692DEBEEA, Traes_4DS_6B79E8CA2, Traes_4DS_6BE8F994B, Traes_4DS_6D029A40F, Traes_4DS_6D27A2331, Traes_4DS_6F6CAA881, Traes_4DS_6F6CAA8811, Traes_4DS_707E999B4, Traes_4DS_70BB7099D, Traes_4DS_70CD809D5, Traes_4DS_70D1268E0, Traes_4DS_717A43204, Traes_4DS_71B447B86, Traes_4DS_73EE3330E, Traes_4DS_745259037, Traes_4DS_747D5D3CA, Traes_4DS_75576F61B, Traes_4DS_75ADC8B4C,
Traes_4DS_7610E7772, Traes_4DS_7868A8C2E, Traes_4DS_786E68ED4, Traes_4DS_78D5A1655, Traes_4DS_79D16595F, Traes_4DS_7A016C2E4, Traes_4DS_7A0931693, Traes_4DS_7A532CEE2, Traes_4DS_7A697A21D, Traes_4DS_7AD87200E, Traes_4DS_7AEBA57EF, Traes_4DS_7B10CE75F, Traes_4DS_7B83954C5, Traes_4DS_7D1E0FB8F, Traes_4DS_7D5BC5926, Traes_4DS_8075EBF55, Traes_4DS_826BC2B10, Traes_4DS_8290A2CC9, Traes_4DS_83318FF4D, Traes_4DS_835BD1C12, Traes_4DS_836F69C67, Traes_4DS_83BA620C6, Traes_4DS_85637526F, Traes_4DS_8A39162D6, Traes_4DS_8C51F91E4,
Traes_4DS_8CB82F08D, Traes_4DS_8CDF24CEF, Traes_4DS_8DF2A01C2, Traes_4DS_8E712C446, Traes_4DS_902F07C90, Traes_4DS_916F07141, Traes_4DS_9268B46A7, Traes_4DS_937F0A44D, Traes_4DS_93E2CE046, Traes_4DS_956E7A26B, Traes_4DS_96CC423F6, Traes_4DS_96D3E25D1, Traes_4DS_970A7CA39, Traes_4DS_982F0103E, Traes_4DS_9887C5315, Traes_4DS_98C24B3D0, Traes_4DS_9935AC14B, Traes_4DS_9A8B38AA4, Traes_4DS_9ABB51FE4, Traes_4DS_9B8CBAEA3, Traes_4DS_9C0F8BA25, Traes_4DS_9C2FD9F381, Traes_4DS_9CA298BD2, Traes_4DS_9CD0D210E, Traes_4DS_9F0773CB0,
Traes_4DS_9F0BEB849, Traes_4DS_A1C817CFF, Traes_4DS_A28BC582A, Traes_4DS_A4C6E51AC, Traes_4DS_A5CD70F30, Traes_4DS_A70FEBAEE, Traes_4DS_A73B50C9D, Traes_4DS_A751A891F, Traes_4DS_A8CFE32D0, Traes_4DS_A95A65B6B, Traes_4DS_AAA25A43E, Traes_4DS_AAC497AE2, Traes_4DS_ABA832849, Traes_4DS_AC76653B6, Traes_4DS_AD3240413, Traes_4DS_AE1B1438E, Traes_4DS_AE1B1438E1, Traes_4DS_AEB645E0A, Traes_4DS_AF119AA17, Traes_4DS_AF255CEF6, Traes_4DS_AF4723B66, Traes_4DS_AFC036295, Traes_4DS_AFC1FE8ED, Traes_4DS_AFE4F1440, Traes_4DS_B00FF67AB,
Traes_4DS_B12D2AB68, Traes_4DS_B1A4FC5AD, Traes_4DS_B2986952C, Traes_4DS_B329DED6D, Traes_4DS_B421A098D, Traes_4DS_B4AAB9463, Traes_4DS_B5880E76A, Traes_4DS_B6D778B5C, Traes_4DS_B6DBAD859, Traes_4DS_B7F6F6B61, Traes_4DS_B8703BEF8, Traes_4DS_B8A5D78BD, Traes_4DS_B905327D2, Traes_4DS_BA92132AD, Traes_4DS_BABF96DAF, Traes_4DS_BAC9ECFD3, Traes_4DS_BB9D43D20, Traes_4DS_BC66FFD46, Traes_4DS_BCAA1B958, Traes_4DS_BCEF8A384, Traes_4DS_BD48EEAD8, Traes_4DS_BD5B2D3CB, Traes_4DS_BE7E29E58, Traes_4DS_BEC810C3D, Traes_4DS_BF2469277,
Traes_4DS_BF39ED107, Traes_4DS_C08427091, Traes_4DS_C1039862B, Traes_4DS_C179A7CA5, Traes_4DS_C1A0731B6, Traes_4DS_C27600AE9, Traes_4DS_C51EA3853, Traes_4DS_C59DB07F0, Traes_4DS_C6460533E, Traes_4DS_C7A830CDF, Traes_4DS_C874E8B66, Traes_4DS_CA0CC6D34, Traes_4DS_CA6753E8D, Traes_4DS_CB5AE2007, Traes_4DS_CD3A1E1DD, Traes_4DS_CECAC33D6, Traes_4DS_D098CB30F, Traes_4DS_D0C7E6722, Traes_4DS_D18C9802A, Traes_4DS_D1C345CDE, Traes_4DS_D2C63F655, Traes_4DS_D2FB2C31D, Traes_4DS_D30BB1F12, Traes_4DS_D3D974286, Traes_4DS_D4565625E,
Traes_4DS_D4CDC5EC3, Traes_4DS_D522A4EC1, Traes_4DS_D5B5996CF, Traes_4DS_D5D87D5E7, Traes_4DS_D626A2368, Traes_4DS_D6FC577AE, Traes_4DS_D764CD992, Traes_4DS_D90DFC6A3, Traes_4DS_D97A96AE5, Traes_4DS_DA83A5E27, Traes_4DS_DA98A5A68, Traes_4DS_DAC58A2DC, Traes_4DS_DB9D7D06D, Traes_4DS_DBC85DE54, Traes_4DS_DC3C9DC42, Traes_4DS_DFB744C81, Traes_4DS_E10EC282A, Traes_4DS_E118A77DD, Traes_4DS_E12CB4701, Traes_4DS_E2AFEFB98, Traes_4DS_E33550382, Traes_4DS_E6CC2F742, Traes_4DS_E78B5F359, Traes_4DS_EAB9A69C5, Traes_4DS_EB3F07DB7,
Traes_4DS_EB9E1BBBB, Traes_4DS_EC288617E, Traes_4DS_EC7A3F2F9, Traes_4DS_ECCE402A8, Traes_4DS_ED23CCC93, Traes_4DS_ED5F49735, Traes_4DS_EF0ED3E00, Traes_4DS_EF6A259FC, Traes_4DS_EF6AEA8A0, Traes_4DS_EFA2D6F19, Traes_4DS_EFA2D6F191, Traes_4DS_EFE0451D7, Traes_4DS_F05A05733, Traes_4DS_F0C4FFBA9, Traes_4DS_F16139A9C, Traes_4DS_F24DCE987, Traes_4DS_F2C36025E, Traes_4DS_F311D64BE, Traes_4DS_F484B1A35, Traes_4DS_F4D15D939, Traes_4DS_F5A30F605, Traes_4DS_F5C4EA98C, Traes_4DS_F6AC4A72D, Traes_4DS_F6E054EC4, Traes_4DS_F6E96CBC6,
Traes_4DS_F7564F169, Traes_4DS_F7ED3C19B, Traes_4DS_F99411F43, Traes_4DS_FA4AC836E, Traes_4DS_FA8C5F766, Traes_4DS_FAC8C81BF, Traes_4DS_FAFED0328, Traes_4DS_FBE061CDD, Traes_4DS_FC614A740, Traes_4DS_FCCB20EC5, Traes_4DS_FD243828E, Traes_4DS_FE97492F2, Traes_4DS_FFB8953E7, Traes_5AL_0258FDB9B, Traes_5AL_02C1FC147, Traes_5AL_0456115A0, Traes_5AL_047ABC9FC, Traes_5AL_04C632507, Traes_5AL_04D3E97F0, Traes_5AL_05D58A0C4, Traes_5AL_0789F423D, Traes_5AL_0807B656A, Traes_5AL_0870D5479, Traes_5AL_09C375647, Traes_5AL_0A1176C4F,
Traes_5AL_0D7DDE6F7, Traes_5AL_0E7B150F0, Traes_5AL_0F28AA0A0, Traes_5AL_10F6D3D4C, Traes_5AL_115418ADD, Traes_5AL_120F47252, Traes_5AL_12241E50E, Traes_5AL_12422FF14, Traes_5AL_12553E9DF, Traes_5AL_12D9258B4, Traes_5AL_15E6D9F3E, Traes_5AL_1642902C3, Traes_5AL_18D836FF0, Traes_5AL_1A0B3BEAF, Traes_5AL_1DAA9519F, Traes_5AL_1EDC5886C, Traes_5AL_1F4EF559C, Traes_5AL_1FBBE234E, Traes_5AL_21B15DC54, Traes_5AL_251C3D9A8, Traes_5AL_27CC31758, Traes_5AL_2A4EDD9BC, Traes_5AL_2B3E859B3, Traes_5AL_2C5DAF3E2, Traes_5AL_2F742634B,
Traes_5AL_30E203667, Traes_5AL_315935965, Traes_5AL_32797D9BF, Traes_5AL_327F16598, Traes_5AL_34692640F, Traes_5AL_3505B85AB, Traes_5AL_3535C816F, Traes_5AL_36B2C91D6, Traes_5AL_39083C9FA, Traes_5AL_394CDB9BC, Traes_5AL_3AA4476D6, Traes_5AL_3AC102570, Traes_5AL_3B1FFF708, Traes_5AL_3CF63A1F6, Traes_5AL_3EA8F4363, Traes_5AL_405C613C0, Traes_5AL_40BC421D5, Traes_5AL_41FA47792, Traes_5AL_4358F11C1, Traes_5AL_458E737F9, Traes_5AL_46C35E520, Traes_5AL_481F73E59, Traes_5AL_492DE2D28, Traes_5AL_4E0CF9929, Traes_5AL_4F1B2EB5D,
Traes_5AL_4F429EFA2, Traes_5AL_51CABFBA3, Traes_5AL_51CCB66E9, Traes_5AL_54F60C317, Traes_5AL_55A4661F4, Traes_5AL_57AC18504, Traes_5AL_5A2A6E1FF, Traes_5AL_5A3B1AC29, Traes_5AL_5B357EA90, Traes_5AL_5E470D73E, Traes_5AL_5EFCEDAFB, Traes_5AL_5FACAB619, Traes_5AL_5FF59F736, Traes_5AL_6229FA837, Traes_5AL_624895162, Traes_5AL_655BBC211, Traes_5AL_65FC8CBE2, Traes_5AL_6940E9958, Traes_5AL_6C02AB5F8, Traes_5AL_6DA42BBDE, Traes_5AL_6FD9AE7EB, Traes_5AL_6FDB440FB, Traes_5AL_6FF5E7E6F, Traes_5AL_70C442FE1, Traes_5AL_710DE09C7,
Traes_5AL_74D36D43F, Traes_5AL_79E6A58E6, Traes_5AL_7A671F8F3, Traes_5AL_7CB0577FC, Traes_5AL_7D7DEF211, Traes_5AL_81CFD06FB, Traes_5AL_81EFE5211, Traes_5AL_86416FF08, Traes_5AL_865411218, Traes_5AL_8663B988E, Traes_5AL_875F635BB, Traes_5AL_887144AB5, Traes_5AL_8BBC5B7B8, Traes_5AL_9034AB386, Traes_5AL_91CC4D19C, Traes_5AL_95BCDFC0F, Traes_5AL_987124018, Traes_5AL_98F30E713, Traes_5AL_A1C6F9E51, Traes_5AL_A3ABD9C0E, Traes_5AL_A671FFD7E, Traes_5AL_A72B96437, Traes_5AL_A878DC43C, Traes_5AL_A9B2624E6, Traes_5AL_AA08CC186,
Traes_5AL_B17551C7F, Traes_5AL_B4DB58006, Traes_5AL_B5B1E46AF, Traes_5AL_B867F2ABD, Traes_5AL_BA3F95A211, Traes_5AL_BB9A1FD6C, Traes_5AL_BEFB7967F, Traes_5AL_C06F25761, Traes_5AL_C22B00F40, Traes_5AL_C7848DB36, Traes_5AL_CA3BDA28B, Traes_5AL_CC67DE41E, Traes_5AL_CCA4BF69F, Traes_5AL_CCB5D4FA1, Traes_5AL_CFBF2CACE, Traes_5AL_D0700941D, Traes_5AL_D0F5C42A0, Traes_5AL_D0F600951, Traes_5AL_D137BC39D, Traes_5AL_D24A24C13, Traes_5AL_D8A1A1C5C, Traes_5AL_D98C7CE92, Traes_5AL_DAB29DBDB, Traes_5AL_DAB5995D7, Traes_5AL_DBAFEB1D3,
Traes_5AL_DFD30523C, Traes_5AL_E0CBE8FFF, Traes_5AL_E497B9244, Traes_5AL_E68C8B154, Traes_5AL_EA9F6C15D, Traes_5AL_EC258D4DE, Traes_5AL_ED53128E0, Traes_5AL_EDE003529, Traes_5AL_F0C82D6E2, Traes_5AL_F1AEA6A33, Traes_5AL_F2258FD30, Traes_5AL_F31CBCB0A, Traes_5AL_F49663738, Traes_5AL_F4ED544E6, Traes_5AL_F7469E024, Traes_5AL_F8DEBE8E7, Traes_5AL_FD1216172, Traes_5AL_FFACB1DE8, Traes_5AS_03DDF6AEE, Traes_5AS_04CAD6BB2, Traes_5AS_070E2DEF1, Traes_5AS_073CAB1CC, Traes_5AS_092DF7A4F, Traes_5AS_0A11EC185, Traes_5AS_0BA8128DD,
Traes_5AS_0BE91785A, Traes_5AS_0D5B4311A, Traes_5AS_0D6F7A22A, Traes_5AS_0F81F70D6, Traes_5AS_129141C69, Traes_5AS_1CDAE592C, Traes_5AS_1DE0F7494, Traes_5AS_207947707, Traes_5AS_249C78274, Traes_5AS_26A520F9C, Traes_5AS_2C7433827, Traes_5AS_2F996234C, Traes_5AS_2FCBD347D, Traes_5AS_34C5341E4, Traes_5AS_355E2849C, Traes_5AS_372724942, Traes_5AS_39A9C7009, Traes_5AS_3CAEBA9FD, Traes_5AS_41F09D9BA, Traes_5AS_43BA6A13E, Traes_5AS_4A1933639, Traes_5AS_4AFB17717, Traes_5AS_4BCA19EEB, Traes_5AS_4F5B9330E, Traes_5AS_509D1D882,
Traes_5AS_586CEE852, Traes_5AS_596FA51F4, Traes_5AS_5A9CBBAB8, Traes_5AS_5DC7DC90F, Traes_5AS_611DC1475, Traes_5AS_62732B2A9, Traes_5AS_62CC650D3, Traes_5AS_71650A4BF, Traes_5AS_7394863FC, Traes_5AS_74D14BE25, Traes_5AS_7571033CD, Traes_5AS_79310416D, Traes_5AS_7A78E231E, Traes_5AS_82074C636, Traes_5AS_8756ECB5A, Traes_5AS_8A0E6E7AD, Traes_5AS_8E72780D9, Traes_5AS_91BEB6A34, Traes_5AS_92A2943D1, Traes_5AS_92EC9E805, Traes_5AS_946254F01, Traes_5AS_9834DA93B, Traes_5AS_99B2D0847, Traes_5AS_9C7C92E71, Traes_5AS_9F681D8F1,
Traes_5AS_9FA06C85B, Traes_5AS_A25DFFFE4, Traes_5AS_A37BBD8B8, Traes_5AS_A4771E6C3, Traes_5AS_A977349961, Traes_5AS_AB57A07C1, Traes_5AS_ACAD3CA33, Traes_5AS_AEEED2FDF, Traes_5AS_AFD8F3A34, Traes_5AS_B12070CBD, Traes_5AS_B34E79E8E, Traes_5AS_BDFB08E23, Traes_5AS_C042582C2, Traes_5AS_C3633DDD6, Traes_5AS_C4F1E3C5C, Traes_5AS_CAA688376, Traes_5AS_CD9B3AA8F, Traes_5AS_CF028389F, Traes_5AS_D170DC83A, Traes_5AS_D29E1BA52, Traes_5AS_D45AB5EDC, Traes_5AS_D69D7E49A, Traes_5AS_D9A4C1AB0, Traes_5AS_DC126CA33, Traes_5AS_E3EFF8BF2,
Traes_5AS_E44C1587C, Traes_5AS_E5FD82E36, Traes_5AS_EAD1E2C0D, Traes_5AS_EB3D432A9, Traes_5AS_EB41C50A4, Traes_5AS_EC6FA1029, Traes_5AS_EEC3B4236, Traes_5AS_F00CC91CC, Traes_5AS_F14DBBA24, Traes_5AS_F41E569E2, Traes_5AS_F4FD056C2, Traes_5AS_F882F5C3A, Traes_5AS_FA30F12DE, Traes_5AS_FC3C5CA46, Traes_5AS_FDCDBC783, Traes_5AS_FFF407CC6, Traes_5AS_FFFE74F61, Traes_5BL_00114E8DE, Traes_5BL_00424D5AB, Traes_5BL_00AE8C934, Traes_5BL_0194534D9, Traes_5BL_01C75B9B9, Traes_5BL_023F3390F, Traes_5BL_02426CD3F, Traes_5BL_02584B832,
Traes_5BL_031716E54, Traes_5BL_0333145DD, Traes_5BL_03A893CBD, Traes_5BL_03FFF4328, Traes_5BL_04768821D, Traes_5BL_049CB21F11, Traes_5BL_049CEBA72, Traes_5BL_051E1F5B0, Traes_5BL_0557FABF5, Traes_5BL_05AC7CEC0, Traes_5BL_0639049591, Traes_5BL_065384C50, Traes_5BL_06912B45B, Traes_5BL_06A206038, Traes_5BL_06A4E0B2C, Traes_5BL_0711776F5, Traes_5BL_0712210C3, Traes_5BL_078A5DC9C, Traes_5BL_078A5DC9C1, Traes_5BL_07C33038A, Traes_5BL_082C825BB, Traes_5BL_0851323D6, Traes_5BL_08AD9048F, Traes_5BL_08FFB5ABF, Traes_5BL_090F69E0C,
Traes_5BL_094637AE3, Traes_5BL_0948B4BFA, Traes_5BL_0961614CF, Traes_5BL_0973866A9, Traes_5BL_097A68729, Traes_5BL_09BCDA39F, Traes_5BL_0A2197828, Traes_5BL_0A654A16E, Traes_5BL_0B25555CB, Traes_5BL_0B274B1F5, Traes_5BL_0B30EDC17, Traes_5BL_0B54676EF, Traes_5BL_0BE445E96, Traes_5BL_0BFAE33B9, Traes_5BL_0C0AB94F4, Traes_5BL_0CD2D0CDB, Traes_5BL_0D76456BF, Traes_5BL_0DB47CE0A, Traes_5BL_0E30008D3, Traes_5BL_0E631C9F8, Traes_5BL_0E6C69914, Traes_5BL_0E70D2AD7, Traes_5BL_0E86495BC, Traes_5BL_0ED13E409, Traes_5BL_0F1D60826,
Traes_5BL_0F2F5E9B0, Traes_5BL_0F82CB6FB, Traes_5BL_0F855F61D, Traes_5BL_0FB82E7C8, Traes_5BL_0FC14FBC5, Traes_5BL_10BAF2535, Traes_5BL_10BAF25351, Traes_5BL_112C9F082, Traes_5BL_116C5CE7C, Traes_5BL_11818F347, Traes_5BL_11818F3471, Traes_5BL_12780666F, Traes_5BL_1292E81B3, Traes_5BL_129A14615, Traes_5BL_12BD22902, Traes_5BL_14284AF4E, Traes_5BL_1432BC017, Traes_5BL_14A4B3A52, Traes_5BL_14C8FE0DE, Traes_5BL_154422B7A, Traes_5BL_1625E3789, Traes_5BL_16BBA3CD1, Traes_5BL_16E2C48B8, Traes_5BL_16E46A346, Traes_5BL_171EB1A01,
Traes_5BL_174D06810, Traes_5BL_1774918BA1, Traes_5BL_17B57B39D, Traes_5BL_17EF8CFC0, Traes_5BL_17F1F28B6, Traes_5BL_18A639AE9, Traes_5BL_18A9BA437, Traes_5BL_18D3F8F38, Traes_5BL_18F56C243, Traes_5BL_19128EEFA, Traes_5BL_1923931ED, Traes_5BL_19748672B, Traes_5BL_19D663FA5, Traes_5BL_1A02F90D3, Traes_5BL_1A355FBC5, Traes_5BL_1A811E441, Traes_5BL_1B837AF65, Traes_5BL_1BC25D0F3, Traes_5BL_1C007C1C9, Traes_5BL_1C0BF7952, Traes_5BL_1C2BC60AB, Traes_5BL_1C36F86791, Traes_5BL_1CCC2E0A4, Traes_5BL_1CD427BFB, Traes_5BL_1CD5A025E,
Traes_5BL_1CE9B2BCD, Traes_5BL_1CF603E43, Traes_5BL_1D07AA86C, Traes_5BL_1D099E868, Traes_5BL_1D2A919F5, Traes_5BL_1D39417A2, Traes_5BL_1D5232649, Traes_5BL_1D794495E, Traes_5BL_1DE088A30, Traes_5BL_1E484F41F, Traes_5BL_1E6720B2B, Traes_5BL_1EA9B7C69, Traes_5BL_1F22A523A, Traes_5BL_1F38B9D05, Traes_5BL_1F86D5E7C, Traes_5BL_1FA8B5075, Traes_5BL_1FC1D39AF, Traes_5BL_1FE0D3E39, Traes_5BL_1FF2CCDFB, Traes_5BL_209D4B5DC, Traes_5BL_209E434C5, Traes_5BL_2111E509E, Traes_5BL_2136D403E, Traes_5BL_213C8B59D, Traes_5BL_2226B7CED,
Traes_5BL_2247AB348, Traes_5BL_229342199, Traes_5BL_237791D26, Traes_5BL_24002FBA5, Traes_5BL_24F61B6C1, Traes_5BL_2516390D9, Traes_5BL_255FD7E3D, Traes_5BL_264CF5D38, Traes_5BL_2667F80B61, Traes_5BL_27472CB6F, Traes_5BL_2748468D7, Traes_5BL_282EED725, Traes_5BL_283E81228, Traes_5BL_2889AFDC6, Traes_5BL_2917941A9, Traes_5BL_292516643, Traes_5BL_295EE93F9, Traes_5BL_2983EE249, Traes_5BL_298D4A0B2, Traes_5BL_298D4A0B21, Traes_5BL_298D4A0B22, Traes_5BL_299B9E6A7, Traes_5BL_29CC4827A, Traes_5BL_29D398EA1, Traes_5BL_29EA774C1,
Traes_5BL_2A5B86915, Traes_5BL_2A85E0C6C, Traes_5BL_2A8C54C5C, Traes_5BL_2AB412F7D, Traes_5BL_2B5F91E4B, Traes_5BL_2B62E8D38, Traes_5BL_2C5D43B13, Traes_5BL_2C60CECF9, Traes_5BL_2C76CFC24, Traes_5BL_2CE7AAFD8, Traes_5BL_2CF53C06C, Traes_5BL_2D1D16169, Traes_5BL_2D5239A51, Traes_5BL_2D53A6625, Traes_5BL_2DCF599D7, Traes_5BL_2DD37B747, Traes_5BL_2DDBAA0C2, Traes_5BL_2EA3D0B35, Traes_5BL_2EB1160BA, Traes_5BL_2F24A84B0, Traes_5BL_2F28515DE, Traes_5BL_2F346D36E, Traes_5BL_2F6A611D6, Traes_5BL_30D8E6BE2, Traes_5BL_312702A58,
Traes_5BL_314DB6C5F, Traes_5BL_31F248871, Traes_5BL_32623ABA7, Traes_5BL_32E055427, Traes_5BL_32FA43577, Traes_5BL_3313B8784, Traes_5BL_332E14540, Traes_5BL_34593C7D1, Traes_5BL_34FB1D39C, Traes_5BL_350ED628E, Traes_5BL_35A6B4387, Traes_5BL_35CA32B69, Traes_5BL_36467B9A4, Traes_5BL_3672E06B3, Traes_5BL_3677218A1, Traes_5BL_36E664400, Traes_5BL_370626D39, Traes_5BL_3708D914A, Traes_5BL_377F4D4C6, Traes_5BL_378490F38, Traes_5BL_379EBA2C1, Traes_5BL_37ECD3B1E, Traes_5BL_3869F71D2, Traes_5BL_3882BC657, Traes_5BL_3900B9128,
Traes_5BL_39C32E6B5, Traes_5BL_39E24046D, Traes_5BL_39FD9626E, Traes_5BL_39FF03C5D, Traes_5BL_3A0D38E89, Traes_5BL_3A1A752B7, Traes_5BL_3A44A29D2, Traes_5BL_3A58EE4AD, Traes_5BL_3A6B74A80, Traes_5BL_3A6F61F73, Traes_5BL_3ACB1AF68, Traes_5BL_3ADD48108, Traes_5BL_3B0728D93, Traes_5BL_3B0AA08A8, Traes_5BL_3B3D8AFB0, Traes_5BL_3B6316F36, Traes_5BL_3BBEA081F, Traes_5BL_3CDAF60EF, Traes_5BL_3CF239564, Traes_5BL_3D2A3CDD6, Traes_5BL_3D7A5D2BF, Traes_5BL_3DB4642B2, Traes_5BL_3DC0729AB, Traes_5BL_3DED3C194, Traes_5BL_3E00679E6,
Traes_5BL_3E6B0CD61, Traes_5BL_3E817DD44, Traes_5BL_3E9B8D599, Traes_5BL_3EF68006A, Traes_5BL_3EFCC6EB8, Traes_5BL_3F1A389C5, Traes_5BL_3F5653472, Traes_5BL_3F78FBC9D, Traes_5BL_3F974DAE8, Traes_5BL_3FB508361, Traes_5BL_3FC9943D5, Traes_5BL_406A1C48D, Traes_5BL_4189EA490, Traes_5BL_41A447CB6, Traes_5BL_41B61C58F, Traes_5BL_41B61C58F1, Traes_5BL_41F9FAA36, Traes_5BL_4259BD42C, Traes_5BL_426C96BAF, Traes_5BL_42BEB52D1, Traes_5BL_4303FC19A, Traes_5BL_431858988, Traes_5BL_43C3BDED2, Traes_5BL_4404AA78D, Traes_5BL_44269969B,
Traes_5BL_4435914D0, Traes_5BL_4456AA899, Traes_5BL_44A76C09C, Traes_5BL_44C2AD0F2, Traes_5BL_44D313A80, Traes_5BL_44E3609A7, Traes_5BL_44E9CA5DC, Traes_5BL_44F250A22, Traes_5BL_45013F220, Traes_5BL_45357E4F7, Traes_5BL_45451B547, Traes_5BL_46BDE583B, Traes_5BL_46BE940B0, Traes_5BL_47218A29C, Traes_5BL_475012855, Traes_5BL_47672B78E, Traes_5BL_47880ADDA, Traes_5BL_48682C862, Traes_5BL_4942EAA36, Traes_5BL_4991A5929, Traes_5BL_49E1A448B, Traes_5BL_4A02EEC1A, Traes_5BL_4A0ECE82F, Traes_5BL_4AACBDDAA, Traes_5BL_4AC6A86C7,
Traes_5BL_4AF08A25A, Traes_5BL_4B4BEC652, Traes_5BL_4B55FFD72, Traes_5BL_4BD01C6DD, Traes_5BL_4BD0ED173, Traes_5BL_4BE9A81DA, Traes_5BL_4CC77D453, Traes_5BL_4D02F9981, Traes_5BL_4D05C5BDB, Traes_5BL_4DA7DB4B6, Traes_5BL_4DB88EB25, Traes_5BL_4DFC096CB, Traes_5BL_4E1A0FBF6, Traes_5BL_4E29CB020, Traes_5BL_4E3C3BFF2, Traes_5BL_4E60DC151, Traes_5BL_4E9D455F2, Traes_5BL_4EB8CBA6F, Traes_5BL_4F277010C, Traes_5BL_4F60A68E8, Traes_5BL_4FE0CC652, Traes_5BL_4FE938B74, Traes_5BL_4FED4BFA9, Traes_5BL_4FF2C7B94, Traes_5BL_4FF2C7B941,
Traes_5BL_4FFD33840, Traes_5BL_4FFD338401, Traes_5BL_5064DFBE6, Traes_5BL_5082542FB, Traes_5BL_50E6D0200, Traes_5BL_50F3C4E53, Traes_5BL_5117B3E2A, Traes_5BL_51C644371, Traes_5BL_51C858A97, Traes_5BL_51DB820A1, Traes_5BL_52053A16A, Traes_5BL_5211DDA9A, Traes_5BL_52484F736, Traes_5BL_52756BBE2, Traes_5BL_528868B3A, Traes_5BL_5309F1C77, Traes_5BL_5361C483D, Traes_5BL_53D4BC731, Traes_5BL_53D9B9762, Traes_5BL_53DF88DA6, Traes_5BL_53F131192, Traes_5BL_540D1A2C7, Traes_5BL_54241D412, Traes_5BL_54E7429FD, Traes_5BL_553BE31FE,
Traes_5BL_555B1EDC3, Traes_5BL_555B1EDC31, Traes_5BL_55A1177E0, Traes_5BL_55BED3C69, Traes_5BL_565873505, Traes_5BL_56B9E776F, Traes_5BL_56FA033D5, Traes_5BL_57072F9D6, Traes_5BL_57114C2FE, Traes_5BL_5775485E4, Traes_5BL_57CBDD724, Traes_5BL_58102DFDC, Traes_5BL_588743D55, Traes_5BL_58C4A08F1, Traes_5BL_590637F31, Traes_5BL_591559BB3, Traes_5BL_591C2EA40, Traes_5BL_59FFB7D87, Traes_5BL_5A2634836, Traes_5BL_5AED7F9CC, Traes_5BL_5B1D93E6D, Traes_5BL_5B65EDCCC, Traes_5BL_5BD35BD85, Traes_5BL_5CB08E0E5, Traes_5BL_5CED2C911,
Traes_5BL_5D43B8D06, Traes_5BL_5D5C7DAD2, Traes_5BL_5EB1D5813, Traes_5BL_5FEF74B20, Traes_5BL_60427EB5A, Traes_5BL_60510E4A7, Traes_5BL_60921CDDB, Traes_5BL_60D5FEFA9, Traes_5BL_612C62DE9, Traes_5BL_6149ECB2E, Traes_5BL_6164B21A3, Traes_5BL_61696A035, Traes_5BL_617D04FE9, Traes_5BL_619A5623A, Traes_5BL_619AB5571, Traes_5BL_621EC49171, Traes_5BL_6231D2EE71, Traes_5BL_625657BE4, Traes_5BL_62D4707B0, Traes_5BL_630B8A0B9, Traes_5BL_635B0AB02, Traes_5BL_63B10BFDF, Traes_5BL_63BE8E19B, Traes_5BL_642EB7042, Traes_5BL_64352E290,
Traes_5BL_643D39BE5, Traes_5BL_648549ED3, Traes_5BL_648E3BB39, Traes_5BL_64C8EB461, Traes_5BL_650AEB81E2, Traes_5BL_65826E1A1, Traes_5BL_6688D6ECE, Traes_5BL_66F4A12B3, Traes_5BL_66FC7FAF1, Traes_5BL_67592B9D2, Traes_5BL_675EB1905, Traes_5BL_67973C9D9, Traes_5BL_67DEA9FEF, Traes_5BL_67EA82CE61, Traes_5BL_67F21E70A, Traes_5BL_683438ECC, Traes_5BL_684691E61, Traes_5BL_6864EDA59, Traes_5BL_686C04088, Traes_5BL_68CEFB937, Traes_5BL_68FCD3492, Traes_5BL_69B7E10DB, Traes_5BL_6A07C453D, Traes_5BL_6A1B25FF7, Traes_5BL_6A60AE40E,
Traes_5BL_6A60AE40E1, Traes_5BL_6A64904C5, Traes_5BL_6A6ADFBCF, Traes_5BL_6A7F8A7CC, Traes_5BL_6A874CD8A, Traes_5BL_6AE75A1FF, Traes_5BL_6AED8A71F, Traes_5BL_6B0820536, Traes_5BL_6BAA75397, Traes_5BL_6BCBA49F9, Traes_5BL_6C0687D31, Traes_5BL_6C2CEA32D, Traes_5BL_6C491BB80, Traes_5BL_6C76F5B3A, Traes_5BL_6D2126519, Traes_5BL_6D580F9B4, Traes_5BL_6D79EDFAA, Traes_5BL_6E095245A, Traes_5BL_6E4AE0146, Traes_5BL_6E7A255A7, Traes_5BL_6EC155A18, Traes_5BL_6F6B065BF, Traes_5BL_6F6DB0191, Traes_5BL_6F997D8DC, Traes_5BL_6FE9DCDA2,
Traes_5BL_7035A391D, Traes_5BL_70C638A13, Traes_5BL_70C638A131, Traes_5BL_70C638A132, Traes_5BL_70D2485B2, Traes_5BL_715471B50, Traes_5BL_717B3FD10, Traes_5BL_73C61D3C1, Traes_5BL_74102FAB5, Traes_5BL_7418E612E, Traes_5BL_75433E1CA, Traes_5BL_761A415C4, Traes_5BL_763F3FEA8, Traes_5BL_7652B6AF8, Traes_5BL_7657F73D5, Traes_5BL_76C91350F, Traes_5BL_770B4351C, Traes_5BL_775E720CC, Traes_5BL_77D6FBFEA, Traes_5BL_77F9DBF02, Traes_5BL_78BE1CCF1, Traes_5BL_78F1AF153, Traes_5BL_791CEA221, Traes_5BL_7934DE693, Traes_5BL_793B7D4F2,
Traes_5BL_79572CE25, Traes_5BL_796951F84, Traes_5BL_7996404C4, Traes_5BL_79B9D50251, Traes_5BL_79F05AA0E, Traes_5BL_7A1EB32C9, Traes_5BL_7A5C5CCCB, Traes_5BL_7A5C5CCCB1, Traes_5BL_7A80FE487, Traes_5BL_7AA2C52BB, Traes_5BL_7AE04C6B2, Traes_5BL_7B5CEEEA7, Traes_5BL_7B7F3279E, Traes_5BL_7B8364C8F, Traes_5BL_7BE1B10FD1, Traes_5BL_7CC1CFAC3, Traes_5BL_7CCD05CA6, Traes_5BL_7D8CED1FF, Traes_5BL_7DD729DCA1, Traes_5BL_7E70523B6, Traes_5BL_7E8BF5364, Traes_5BL_7EBF3175A, Traes_5BL_7F0D3CF82, Traes_5BL_7F0FD1538, Traes_5BL_7F9C7D6A4,
Traes_5BL_7FA000BE2, Traes_5BL_7FB30012A, Traes_5BL_7FB8945A4, Traes_5BL_7FCBE0786, Traes_5BL_7FE1F579A, Traes_5BL_8054CBDB6, Traes_5BL_80841D5CB, Traes_5BL_80E26BDD3, Traes_5BL_8112F0DD3, Traes_5BL_81EDE2391, Traes_5BL_831073124, Traes_5BL_83737603B, Traes_5BL_839A94309, Traes_5BL_83C341147, Traes_5BL_83F8A6562, Traes_5BL_847BFC95F, Traes_5BL_84DD81079, Traes_5BL_84E737E97, Traes_5BL_851C36D4F, Traes_5BL_852C30796, Traes_5BL_8538D0FA7, Traes_5BL_85A753B5D, Traes_5BL_85A7DD088, Traes_5BL_85E599AA7, Traes_5BL_85F5EFAC3,
Traes_5BL_865C43111, Traes_5BL_86A6A1185, Traes_5BL_870054D56, Traes_5BL_877AD3678, Traes_5BL_8783A50DA, Traes_5BL_87924B626, Traes_5BL_879BE91E41, Traes_5BL_87AC60DF9, Traes_5BL_87E53DDDB, Traes_5BL_88266971D, Traes_5BL_88B748689, Traes_5BL_88C427BC4, Traes_5BL_890B92755, Traes_5BL_894A998F4, Traes_5BL_89636D032, Traes_5BL_89C8171B6, Traes_5BL_89C8171B61, Traes_5BL_8A11183FD, Traes_5BL_8A99D83A5, Traes_5BL_8ACC7B4DE, Traes_5BL_8B61FD7F2, Traes_5BL_8B97FFA65, Traes_5BL_8C053ABF4, Traes_5BL_8C5552261, Traes_5BL_8C56FDC64,
Traes_5BL_8CA313D92, Traes_5BL_8CE434596, Traes_5BL_8CFC93CE8, Traes_5BL_8D0586A28, Traes_5BL_8D23DFA4A, Traes_5BL_8D69C6F52, Traes_5BL_8DAF3AD54, Traes_5BL_8DEFFE55A, Traes_5BL_8E054674B, Traes_5BL_8E9DF17A7, Traes_5BL_8F67396AE, Traes_5BL_8FD1FB0E1, Traes_5BL_8FD3E826D, Traes_5BL_903FF6CF5, Traes_5BL_9054A875E, Traes_5BL_907D7067C, Traes_5BL_90A5165D3, Traes_5BL_918FE261E, Traes_5BL_91A57CFD8, Traes_5BL_91AB4844C, Traes_5BL_91CFC2096, Traes_5BL_92159B5D4, Traes_5BL_9245348B4, Traes_5BL_9282A3E81, Traes_5BL_92E9B7394,
Traes_5BL_9431CAEE4, Traes_5BL_94612A973, Traes_5BL_94C5B581B, Traes_5BL_94E56D120, Traes_5BL_94E74ECFE, Traes_5BL_954AF3C5D, Traes_5BL_9581C95D5, Traes_5BL_95EF673E3, Traes_5BL_962B6F578, Traes_5BL_96511D473, Traes_5BL_973644818, Traes_5BL_97E563E6B, Traes_5BL_9868BB79F, Traes_5BL_986C40092, Traes_5BL_986E607A5, Traes_5BL_98B22C334, Traes_5BL_990470B16, Traes_5BL_990E3FD07, Traes_5BL_999585B72, Traes_5BL_9AAEF9581, Traes_5BL_9B9753F82, Traes_5BL_9BA86B4B6, Traes_5BL_9BE35DEC71, Traes_5BL_9C1504362, Traes_5BL_9C3DE77C6,
Traes_5BL_9C92722E3, Traes_5BL_9D08684D4, Traes_5BL_9D7ABCE22, Traes_5BL_9DCF21485, Traes_5BL_9DD83DB7C, Traes_5BL_9E4ADF969, Traes_5BL_9E8F92EA3, Traes_5BL_9EB8DE389, Traes_5BL_9EE20F0BB, Traes_5BL_9EE20F0BB1, Traes_5BL_9EF99EDD3, Traes_5BL_9FCE2D6DB, Traes_5BL_9FDE2A2C4, Traes_5BL_9FE55989B, Traes_5BL_A07DDDBA0, Traes_5BL_A0A0A5F56, Traes_5BL_A0ED5623C, Traes_5BL_A145F5B1F, Traes_5BL_A1589C4D7, Traes_5BL_A161AC223, Traes_5BL_A1D3A3447, Traes_5BL_A2B3C697A, Traes_5BL_A2EB26BE0, Traes_5BL_A2F507F1E, Traes_5BL_A2F8DBD92,
Traes_5BL_A3BE98CBD, Traes_5BL_A3C5D7C90, Traes_5BL_A3D471A6F, Traes_5BL_A3D471A6F1, Traes_5BL_A3D471A6F2, Traes_5BL_A3D4BC46F, Traes_5BL_A448C81F0, Traes_5BL_A4B8421A7, Traes_5BL_A4DF3C30D, Traes_5BL_A4F41E1AD, Traes_5BL_A522C62D1, Traes_5BL_A54F2104B, Traes_5BL_A581DF1D2, Traes_5BL_A595B1943, Traes_5BL_A5A51EB18, Traes_5BL_A64EEA2EE, Traes_5BL_A667C3D92, Traes_5BL_A6B94E89A2, Traes_5BL_A6B94E89A3, Traes_5BL_A74690BE3, Traes_5BL_A82E5C73D, Traes_5BL_A849245D2, Traes_5BL_A85CEE3C1, Traes_5BL_A8C19DCED, Traes_5BL_A8C19DCED1,
Traes_5BL_A8C4D9A81, Traes_5BL_A8CB3ACF6, Traes_5BL_A9C03A6D1, Traes_5BL_A9D6A8D39, Traes_5BL_AA00F9B3E, Traes_5BL_AA5911949, Traes_5BL_AA72FE5C0, Traes_5BL_AA9CE8468, Traes_5BL_AAC9C7238, Traes_5BL_AAE5B3832, Traes_5BL_AB802B5C4, Traes_5BL_AC016C8E2, Traes_5BL_AD0B83DAC, Traes_5BL_AD563E172, Traes_5BL_AD9944DCC, Traes_5BL_ADDF5F0FF, Traes_5BL_ADF77F4EC, Traes_5BL_AE0BB371A, Traes_5BL_AED694385, Traes_5BL_AEFD946B2, Traes_5BL_AF481EB9B, Traes_5BL_AF4BDE753, Traes_5BL_AF594CF74, Traes_5BL_AF67BF4C6, Traes_5BL_AF7BBC692,
Traes_5BL_AFA307DC5, Traes_5BL_AFDA80E42, Traes_5BL_B00DC12C0, Traes_5BL_B013EB81C, Traes_5BL_B038BE0A3, Traes_5BL_B098BF807, Traes_5BL_B0B6E39DC, Traes_5BL_B0E6CD075, Traes_5BL_B0E6CD0751, Traes_5BL_B0F680C06, Traes_5BL_B13010DBD, Traes_5BL_B18888794, Traes_5BL_B1C98E55D, Traes_5BL_B1C98E55D1, Traes_5BL_B1D508ABC, Traes_5BL_B25BA4447, Traes_5BL_B25C017A2, Traes_5BL_B26F674CF, Traes_5BL_B2EFA5F4A, Traes_5BL_B2FA0673F, Traes_5BL_B3B9DFFD0, Traes_5BL_B3E5A2386, Traes_5BL_B3E9CF9DC, Traes_5BL_B435EDEF4, Traes_5BL_B53DA57D4,
Traes_5BL_B55C18B26, Traes_5BL_B55F708EC, Traes_5BL_B5664D3E9, Traes_5BL_B59027317, Traes_5BL_B5FEA5AD6, Traes_5BL_B62294C771, Traes_5BL_B66B801E5, Traes_5BL_B69065712, Traes_5BL_B773267F4, Traes_5BL_B7BBD43E1, Traes_5BL_B820523A7, Traes_5BL_B8424D2E6, Traes_5BL_B8982A5B5, Traes_5BL_B8A381B43, Traes_5BL_B8C3AE4A5, Traes_5BL_B8CF8F5FD, Traes_5BL_B978074E7, Traes_5BL_BA20DE6DD, Traes_5BL_BABD1DBF1, Traes_5BL_BB0F54487, Traes_5BL_BB34986EC, Traes_5BL_BBA83B81E, Traes_5BL_BBF43A8C4, Traes_5BL_BBF7FDD73, Traes_5BL_BC17E1F6F
